Arginine biosynthesis II (acetyl cycle)

Organism: Oryza punctata
Source: Plant Reactome R-OPU-1119622; GO: obsolete L-arginine biosynthetic process via ornithine (GO:0042450)

Inferred computationally, by protein orthology, from the curated rice pathway; names of forms and residue numbers follow that pathway's proteins.

Part of: Amino acid biosynthesis

Steps, following the curated links (steps without a link are placed after those that make their inputs):

Step 1: Conversion of N-acetylglutamyl phosphate to N-acetyl-L-glutamate-5-semialdehyde
Reaction: N-acetylglutamyl-phosphate + NADPH => N-acetyl-L-glutamate 5-semialdehyde + NADP+ + Pi
Takes place in: plastid stroma
Catalysed by: N-acetyl-gamma-glutamyl-phosphate reductase, N-acetyl-gamma-glutamyl-phosphate reductase (NADP+) activity (EC 1.2.1.38)
Where:
  N-acetylglutamyl-phosphate = N-acetyl-L-gamma-glutamyl phosphate
  N-acetyl-L-glutamate 5-semialdehyde = 2-acetamido-5-oxopentanoic acid
  N-acetyl-gamma-glutamyl-phosphate reductase = any of OPUNC10G12800, OPUNC03G23880
Followed by: step 2

Step 2: Conversion of L-Glu to N-acetyl-L-ornithine
Reaction: L-Glu + N-acetyl-L-glutamate 5-semialdehyde => N-acetyl-L-ornithine + 2OG
Takes place in: plastid stroma
Catalysed by: OPUNC05G01770, aspartate-semialdehyde dehydrogenase (NADP+) activity (EC 1.2.1.11)
Where:
  L-Glu = L-glutamate(1-)
  N-acetyl-L-ornithine = N(2)-acetyl-L-ornithine
  2OG = 2-oxoglutarate(2-)
Followed by: step 3
Leads on, in another pathway, to: Synthesis of L-Ornithine catalyzed by deacetylase (in Arginine biosynthesis)

Step 3: Synthesis of L-Ornithine catalyzed by acetyltransferase
Reaction: N-acetyl-L-ornithine + L-Glu => L-Orn + NAcGlu
Takes place in: plastid stroma
Catalysed by: OPUNC03G12180, L-glutamate N-acetyltransferase activity, acting on acetyl-L-ornithine as donor (EC 2.3.1.35)
Where:
  L-Orn = L-ornithinium(1+)
  NAcGlu = N-acetyl-L-glutamic acid
Followed by: step 4
Leads on, in another pathway, to: ornithine carbamoyltransferase (in Proline biosynthesis V (from arginine)); Conversion of L-Ornithine to L-citrulline (in Arginine biosynthesis); ornithine carbamoyltransferase (L-ornithine to L-citrulline) (in Citrulline biosynthesis)

Step 4: Ornithine carbamoyltransferase
Reaction: L-Orn + CAP => L-Cit + Pi
Takes place in: plastid stroma
Where:
  CAP = carbamoyl phosphate
  L-Cit = L-citrulline zwitterion

Step 5: Conversion of L-citrulline to L-argininosuccinate
Reaction: L-Asp + L-Cit + ATP => N-(L-Arginino)succinate + PPi + adenosine 5'-monophosphate
Takes place in: plastid stroma
Catalysed by: OPUNC12G06470, argininosuccinate synthase activity (EC 6.3.4.5)
Where:
  L-Asp = L-aspartate(1-)
  N-(L-Arginino)succinate = (N(omega)-L-arginino)succinate(1-)
Follows, from another pathway: Conversion of L-Ornithine to L-citrulline (in Arginine biosynthesis)

Step 6: L-Glu converts to NAcGlu
Reaction: L-Glu + Ac-CoA => NAcGlu + CoA-SH
Takes place in: plastid stroma
Catalysed by: OPUNC03G21000, L-glutamate N-acetyltransferase activity, acting on acetyl-CoA as donor (EC 2.3.1.1)
Where:
  Ac-CoA = acetyl-CoA(4-)
  CoA-SH = coenzyme A(4-)

Members (6): OPUNC03G12180, OPUNC03G21000, OPUNC03G23880, OPUNC05G01770, OPUNC10G12800, OPUNC12G06470